Metaphyseal Anadysplasia 1
Mus musculus, Rat Genome Database disease ontology annotations

Identifier: DOID:9000616
Synonyms: MANDP1
Parent terms: is a Metaphyseal Anadysplasia
Evidence codes: ISO sequence orthology

Genes annotated directly (1):
- Mmp13 (matrix metallopeptidase 13): ISO from ClinVar PMID:19615667
